Organism: Debaryomyces fabryi. Proteins placed by automatic annotation (unreviewed entries).

Other members. Genes: AC631_04539 (A0A0V1PTV2)

Pathway: protein lipoylation via exogenous pathway (protein modification) in Debaryomyces fabryi.
